Organism: Arabidopsis thaliana
Source: MapMan bin assignment (Mercator4 X4, Ensembl Plants 39)

Genes assigned to this bin (2):
- AT2G42270 (U5 small nuclear ribonucleoprotein helicase)
- emb1507 (U5 small nuclear ribonucleoprotein helicase)

MapMan bin: RNA processing > RNA splicing > spliceosome assembly/disassembly > RNA helicase activities > Brr2 RNA helicase
Identifier: 16.4.7.1.4
Parent bin: RNA processing > RNA splicing > spliceosome assembly/disassembly > RNA helicase activities
